L-leucine biosynthesis in Microbacter margulisiae

Class: Amino-acid biosynthesis. Proteins placed by automatic annotation (unreviewed entries).

Sub-pathway: L-leucine from 3-methyl-2-oxobutanoate
Step 1 of 4: 2-isopropylmalate synthase (EC 2.3.3.13). Genes: leuA (FHX64_002111, A0A7W5DSF7)
  3-methyl-2-oxobutanoate + acetyl-CoA + H2O = (2S)-2-isopropylmalate + CoA + H(+) [RHEA:21524]
Step 2 of 4: 3-isopropylmalate dehydratase (EC 4.2.1.33). Genes: FHX64_002113 (A0A7W5DRV0), leuC (FHX64_002112, A0A7W5DSR5)
  (2R,3S)-3-isopropylmalate = (2S)-2-isopropylmalate [RHEA:32287]
Step 3 of 4: 3-isopropylmalate dehydrogenase (EC 1.1.1.85). Genes: leuB (FHX64_000915, A0A7W5H1V1)
  (2R,3S)-3-isopropylmalate + NAD(+) = 4-methyl-2-oxopentanoate + CO2 + NADH [RHEA:32271]
Step 4 of 4: branched-chain-amino-acid transaminase (EC 2.6.1.42). Genes: FHX64_000454 (A0A7W5H1E4)
  L-leucine + 2-oxoglutarate = 4-methyl-2-oxopentanoate + L-glutamate [RHEA:18321]
  L-valine + 2-oxoglutarate = 3-methyl-2-oxobutanoate + L-glutamate [RHEA:24813]
  L-isoleucine + 2-oxoglutarate = (S)-3-methyl-2-oxopentanoate + L-glutamate [RHEA:24801]
